Hypericibacter-adhaerens (paromita98/RECONSTRUCTION-OF-GENOME-SCALE-METABOLIC-MODEL): (5Z)-dodecenoate biosynthesis I
Organism: Hypericibacter adhaerens
57 reactions and 16 genes.

- H+ + NADH + (2E)-Dodecenoyl-[acp] => NAD + Dodecanoyl-ACP in the cytosol. Dodecanoyl-[acyl-carrier protein]:malonyl-CoA C-acyltransferase(decarboxylating, oxoacyl- and enoyl-reducing) (EC 2.3.1.86), encoded by NZ_CP042582_1_1697096_1695576 or NZ_CP042582_1_1995473_1993839 or NZ_CP042582_1_2421667_2423262 or NZ_CP042582_1_289610_288066 or NZ_CP042582_1_3287269_3285674 or NZ_CP042582_1_4193535_4194311 or NZ_CP042582_1_4995552_4996958 or NZ_CP042582_1_5306979_5308640 or NZ_CP042582_1_5761636_5760167 or NZ_CP042582_1_972884_972138.
- H+ + Dodecanoyl-ACP + Malonyl-acyl-carrierprotein- => CO2 + 3-oxotetradecanoyl-acp + ACP in the cytosol. dodecanoyl-[acyl-carrier-protein]:malonyl-[acyl-carrier-protein] C-acyltransferase (decarboxylating) (EC 2.3.1.179, 2.3.1.41), encoded by NZ_CP042582_1_1431683_1432903 or NZ_CP042582_1_1697096_1695576 or NZ_CP042582_1_1912741_1911539 or NZ_CP042582_1_1995473_1993839 or NZ_CP042582_1_2421667_2423262 or NZ_CP042582_1_289610_288066 or NZ_CP042582_1_3019365_3018400 or NZ_CP042582_1_3287269_3285674 or NZ_CP042582_1_3325721_3324504 or NZ_CP042582_1_3498466_3497210 or NZ_CP042582_1_4995552_4996958 or NZ_CP042582_1_5306979_5308640 or NZ_CP042582_1_5761636_5760167.
- NADP + HMA <=> H+ + NADPH + 3-oxotetradecanoyl-acp in the cytosol. (3R)-3-Hydroxytetradecanoyl-[acyl-carrier-protein]:NADP+ oxidoreductase (EC 2.3.1.86), encoded by NZ_CP042582_1_1697096_1695576 or NZ_CP042582_1_1995473_1993839 or NZ_CP042582_1_2421667_2423262 or NZ_CP042582_1_289610_288066 or NZ_CP042582_1_3287269_3285674 or NZ_CP042582_1_3499693_3498959 or NZ_CP042582_1_4995552_4996958 or NZ_CP042582_1_5306979_5308640 or NZ_CP042582_1_5761636_5760167.
- (R)-3-Hydroxybutanoyl-[acyl-carrier protein] => H2O + But-2-enoyl-[acyl-carrier protein] in the cytosol. (3R)-3-Hydroxybutanoyl-[acyl-carrier-protein] hydro-lyase (EC 4.2.1.59, 4.2.1.58, 4.2.1.60, 4.2.1.61), no gene assigned.
- H+ + NADH + But-2-enoyl-[acyl-carrier protein] => NAD + Butyryl-ACP in the cytosol. Butyryl-[acyl-carrier protein]:malonyl-CoA C-acyltransferase(decarboxylating, oxoacyl- and enoyl-reducing) (EC 2.3.1.86), encoded by NZ_CP042582_1_1697096_1695576 or NZ_CP042582_1_1995473_1993839 or NZ_CP042582_1_2421667_2423262 or NZ_CP042582_1_289610_288066 or NZ_CP042582_1_3287269_3285674 or NZ_CP042582_1_4193535_4194311 or NZ_CP042582_1_4995552_4996958 or NZ_CP042582_1_5306979_5308640 or NZ_CP042582_1_5761636_5760167 or NZ_CP042582_1_972884_972138.
- H+ + Butyryl-ACP + Malonyl-acyl-carrierprotein- => CO2 + 3-Oxohexanoyl-[acp] + ACP in the cytosol. butyryl-[acyl-carrier protein]:malonyl-[acyl-carrier-protein] C-acyltransferase (decarboxylating) (EC 2.3.1.179, 2.3.1.41), encoded by NZ_CP042582_1_1431683_1432903 or NZ_CP042582_1_1697096_1695576 or NZ_CP042582_1_1912741_1911539 or NZ_CP042582_1_1995473_1993839 or NZ_CP042582_1_2421667_2423262 or NZ_CP042582_1_289610_288066 or NZ_CP042582_1_3019365_3018400 or NZ_CP042582_1_3287269_3285674 or NZ_CP042582_1_3325721_3324504 or NZ_CP042582_1_3498466_3497210 or NZ_CP042582_1_4995552_4996958 or NZ_CP042582_1_5306979_5308640 or NZ_CP042582_1_5761636_5760167.
- NADP + D-3-Hydroxyhexanoyl-[acp] <=> H+ + NADPH + 3-Oxohexanoyl-[acp] in the cytosol. (3R)-3-Hydroxyhexanoyl-[acyl-carrier-protein]:NADP+ oxidoreductase (EC 2.3.1.86), encoded by NZ_CP042582_1_1697096_1695576 or NZ_CP042582_1_1995473_1993839 or NZ_CP042582_1_2421667_2423262 or NZ_CP042582_1_289610_288066 or NZ_CP042582_1_3287269_3285674 or NZ_CP042582_1_3499693_3498959 or NZ_CP042582_1_4995552_4996958 or NZ_CP042582_1_5306979_5308640 or NZ_CP042582_1_5761636_5760167.
- (R)-3-Hydroxyacyl-[acyl-carrier protein] <=> H2O + But-2-enoyl-[acyl-carrier protein] in the cytosol. 3-hydroxyacyl-[acyl-carrier-protein] dehydratase (n-C4:0) (EC 4.2.1.59, 4.2.1.58, 4.2.1.60, 4.2.1.61), no gene assigned.
- D-3-Hydroxyhexanoyl-[acp] <=> H2O + (2E)-Hexenoyl-[acp] in the cytosol. (3R)-3-Hydroxybutanoyl-[acyl-carrier-protein] hydro-lyase (EC 2.3.1.86), encoded by NZ_CP042582_1_1697096_1695576 or NZ_CP042582_1_1995473_1993839 or NZ_CP042582_1_2421667_2423262 or NZ_CP042582_1_289610_288066 or NZ_CP042582_1_3287269_3285674 or NZ_CP042582_1_4995552_4996958 or NZ_CP042582_1_5306979_5308640 or NZ_CP042582_1_5761636_5760167.
- H+ + NADH + (2E)-Hexenoyl-[acp] => NAD + Hexanoyl-ACP in the cytosol. Hexanoyl-[acyl-carrier protein]:malonyl-CoA C-acyltransferase(decarboxylating, oxoacyl- and enoyl-reducing) (EC 2.3.1.86), encoded by NZ_CP042582_1_1697096_1695576 or NZ_CP042582_1_1995473_1993839 or NZ_CP042582_1_2421667_2423262 or NZ_CP042582_1_289610_288066 or NZ_CP042582_1_3287269_3285674 or NZ_CP042582_1_4193535_4194311 or NZ_CP042582_1_4995552_4996958 or NZ_CP042582_1_5306979_5308640 or NZ_CP042582_1_5761636_5760167 or NZ_CP042582_1_972884_972138.
- H+ + Hexanoyl-ACP + Malonyl-acyl-carrierprotein- => CO2 + 3-oxooctanoyl-acp + ACP in the cytosol. hexanoyl-[acyl-carrier protein]:malonyl-[acyl-carrier-protein] C-acyltransferase (decarboxylating) (EC 2.3.1.179, 2.3.1.41), encoded by NZ_CP042582_1_1431683_1432903 or NZ_CP042582_1_1697096_1695576 or NZ_CP042582_1_1912741_1911539 or NZ_CP042582_1_1995473_1993839 or NZ_CP042582_1_2421667_2423262 or NZ_CP042582_1_289610_288066 or NZ_CP042582_1_3019365_3018400 or NZ_CP042582_1_3287269_3285674 or NZ_CP042582_1_3325721_3324504 or NZ_CP042582_1_3498466_3497210 or NZ_CP042582_1_4995552_4996958 or NZ_CP042582_1_5306979_5308640 or NZ_CP042582_1_5761636_5760167.
- NADP + (R)-3-Hydroxyoctanoyl-[acyl-carrier protein] <=> H+ + NADPH + 3-oxooctanoyl-acp in the cytosol. (3R)-3-Hydroxyoctanoyl-[acyl-carrier-protein]:NADP+ oxidoreductase (EC 2.3.1.86), encoded by NZ_CP042582_1_1697096_1695576 or NZ_CP042582_1_1995473_1993839 or NZ_CP042582_1_2421667_2423262 or NZ_CP042582_1_289610_288066 or NZ_CP042582_1_3287269_3285674 or NZ_CP042582_1_3499693_3498959 or NZ_CP042582_1_4995552_4996958 or NZ_CP042582_1_5306979_5308640 or NZ_CP042582_1_5761636_5760167.
- R-3-hydroxypalmitoyl-acyl-carrierprotein- <=> H2O + (2E)-Hexadecenoyl-[acp] in the cytosol. (3R)-3-Hydroxypalmitoyl-[acyl-carrier-protein] hydro-lyase (EC 2.3.1.86), encoded by NZ_CP042582_1_1697096_1695576 or NZ_CP042582_1_1995473_1993839 or NZ_CP042582_1_2421667_2423262 or NZ_CP042582_1_289610_288066 or NZ_CP042582_1_3287269_3285674 or NZ_CP042582_1_4995552_4996958 or NZ_CP042582_1_5306979_5308640 or NZ_CP042582_1_5761636_5760167.
- H+ + NADH + (2E)-Hexadecenoyl-[acp] => NAD + hexadecanoyl-acp in the cytosol. Hexadecanoyl-[acyl-carrier protein]:malonyl-CoA C-acyltransferase(decarboxylating, oxoacyl- and enoyl-reducing) (EC 2.3.1.86), encoded by NZ_CP042582_1_1697096_1695576 or NZ_CP042582_1_1995473_1993839 or NZ_CP042582_1_2421667_2423262 or NZ_CP042582_1_289610_288066 or NZ_CP042582_1_3287269_3285674 or NZ_CP042582_1_4193535_4194311 or NZ_CP042582_1_4995552_4996958 or NZ_CP042582_1_5306979_5308640 or NZ_CP042582_1_5761636_5760167 or NZ_CP042582_1_972884_972138.
- H+ + NADH + (2E)-Hexadecenoyl-[acp] => NAD + Palmitoyl-ACP in the cytosol. trans hexadecenoyl-[acp] reductase (EC 1.3.1.9), encoded by NZ_CP042582_1_4193535_4194311 or NZ_CP042582_1_972884_972138.
- H+ + Malonyl-acyl-carrierprotein- + Palmitoyl-ACP => CO2 + ACP + 3-Oxooctadecanoyl-[acyl-carrier protein] in the cytosol. 3-oxoacyl-[acyl-carrier-protein] synthase (n-C18:0) (EC 2.3.1.179, 2.3.1.41), encoded by NZ_CP042582_1_1431683_1432903 or NZ_CP042582_1_1912741_1911539 or NZ_CP042582_1_3325721_3324504 or NZ_CP042582_1_3498466_3497210.
- H+ + NADPH + 3-Oxooctadecanoyl-[acyl-carrier protein] <=> NADP + R-3-Hydroxyoctadecanoyl-acyl-carrierprotein- in the cytosol. 3-oxoacyl-[acyl-carrier-protein] reductase (n-C18:0) (EC 1.1.1.100), encoded by NZ_CP042582_1_3499693_3498959.
- R-3-Hydroxyoctadecanoyl-acyl-carrierprotein- => H2O + trans-octadec-2-enoyl-[acyl-carrier protein] in the cytosol. 3-hydroxyacyl-[acyl-carrier-protein] dehydratase (n-C18:0) (EC 4.2.1.59, 4.2.1.58, 4.2.1.60, 4.2.1.61), no gene assigned.
- (R)-3-Hydroxyoctanoyl-[acyl-carrier protein] => H2O + (2E)-Octenoyl-[acp] in the cytosol. (3R)-3-Hydroxybutanoyl-[acyl-carrier-protein] hydro-lyase (EC 2.3.1.86), encoded by NZ_CP042582_1_1697096_1695576 or NZ_CP042582_1_1995473_1993839 or NZ_CP042582_1_2421667_2423262 or NZ_CP042582_1_289610_288066 or NZ_CP042582_1_3287269_3285674 or NZ_CP042582_1_4995552_4996958 or NZ_CP042582_1_5306979_5308640 or NZ_CP042582_1_5761636_5760167.
- H+ + NADH + (2E)-Octenoyl-[acp] => NAD + Octanoyl-ACP in the cytosol. Octanoyl-[acyl-carrier protein]:malonyl-CoA C-acyltransferase(decarboxylating, oxoacyl- and enoyl-reducing) (EC 2.3.1.86), encoded by NZ_CP042582_1_1697096_1695576 or NZ_CP042582_1_1995473_1993839 or NZ_CP042582_1_2421667_2423262 or NZ_CP042582_1_289610_288066 or NZ_CP042582_1_3287269_3285674 or NZ_CP042582_1_4193535_4194311 or NZ_CP042582_1_4995552_4996958 or NZ_CP042582_1_5306979_5308640 or NZ_CP042582_1_5761636_5760167 or NZ_CP042582_1_972884_972138.
- H+ + Octanoyl-ACP + Malonyl-acyl-carrierprotein- => CO2 + 3-oxodecanoyl-acp + ACP in the cytosol. Octanoyl-[acyl-carrier protein]:malonyl-[acyl-carrier-protein] C-acyltransferase (decarboxylating) (EC 2.3.1.179, 2.3.1.41), encoded by NZ_CP042582_1_1431683_1432903 or NZ_CP042582_1_1697096_1695576 or NZ_CP042582_1_1912741_1911539 or NZ_CP042582_1_1995473_1993839 or NZ_CP042582_1_2421667_2423262 or NZ_CP042582_1_289610_288066 or NZ_CP042582_1_3019365_3018400 or NZ_CP042582_1_3287269_3285674 or NZ_CP042582_1_3325721_3324504 or NZ_CP042582_1_3498466_3497210 or NZ_CP042582_1_4995552_4996958 or NZ_CP042582_1_5306979_5308640 or NZ_CP042582_1_5761636_5760167.
- H+ + NADPH + 3-oxodecanoyl-acp => NADP + (R)-3-Hydroxydecanoyl-[acyl-carrier protein] in the cytosol. (3R)-3-Hydroxydecanoyl-[acyl-carrier-protein]:NADP+ oxidoreductase (EC 2.3.1.86), encoded by NZ_CP042582_1_1697096_1695576 or NZ_CP042582_1_1995473_1993839 or NZ_CP042582_1_2421667_2423262 or NZ_CP042582_1_289610_288066 or NZ_CP042582_1_3287269_3285674 or NZ_CP042582_1_3499693_3498959 or NZ_CP042582_1_4995552_4996958 or NZ_CP042582_1_5306979_5308640 or NZ_CP042582_1_5761636_5760167.
- (R)-3-Hydroxydecanoyl-[acyl-carrier protein] <=> H2O + (2E)-Decenoyl-[acp] in the cytosol. (3R)-3-Hydroxybutanoyl-[acyl-carrier-protein] hydro-lyase (EC 2.3.1.86), encoded by NZ_CP042582_1_1697096_1695576 or NZ_CP042582_1_1995473_1993839 or NZ_CP042582_1_2421667_2423262 or NZ_CP042582_1_289610_288066 or NZ_CP042582_1_3287269_3285674 or NZ_CP042582_1_4995552_4996958 or NZ_CP042582_1_5306979_5308640 or NZ_CP042582_1_5761636_5760167.
- H+ + NADH + (2E)-Decenoyl-[acp] => NAD + Decanoyl-ACP in the cytosol. Decanoyl-[acyl-carrier protein]:malonyl-CoA C-acyltransferase(decarboxylating, oxoacyl- and enoyl-reducing) (EC 2.3.1.86), encoded by NZ_CP042582_1_1697096_1695576 or NZ_CP042582_1_1995473_1993839 or NZ_CP042582_1_2421667_2423262 or NZ_CP042582_1_289610_288066 or NZ_CP042582_1_3287269_3285674 or NZ_CP042582_1_4193535_4194311 or NZ_CP042582_1_4995552_4996958 or NZ_CP042582_1_5306979_5308640 or NZ_CP042582_1_5761636_5760167 or NZ_CP042582_1_972884_972138.
- H+ + Decanoyl-ACP + Malonyl-acyl-carrierprotein- => CO2 + 3-oxododecanoyl-acp + ACP in the cytosol. Decanoyl-[acyl-carrier protein]:malonyl-[acyl-carrier-protein] C-acyltransferase (decarboxylating) (EC 2.3.1.179, 2.3.1.41), encoded by NZ_CP042582_1_1431683_1432903 or NZ_CP042582_1_1697096_1695576 or NZ_CP042582_1_1912741_1911539 or NZ_CP042582_1_1995473_1993839 or NZ_CP042582_1_2421667_2423262 or NZ_CP042582_1_289610_288066 or NZ_CP042582_1_3019365_3018400 or NZ_CP042582_1_3287269_3285674 or NZ_CP042582_1_3325721_3324504 or NZ_CP042582_1_3498466_3497210 or NZ_CP042582_1_4995552_4996958 or NZ_CP042582_1_5306979_5308640 or NZ_CP042582_1_5761636_5760167.
- NADP + D-3-Hydroxydodecanoyl-[acp] <=> H+ + NADPH + 3-oxododecanoyl-acp in the cytosol. (3R)-3-Hydroxydodecanoyl-[acyl-carrier-protein]:NADP+ oxidoreductase (EC 2.3.1.86), encoded by NZ_CP042582_1_1697096_1695576 or NZ_CP042582_1_1995473_1993839 or NZ_CP042582_1_2421667_2423262 or NZ_CP042582_1_289610_288066 or NZ_CP042582_1_3287269_3285674 or NZ_CP042582_1_3499693_3498959 or NZ_CP042582_1_4995552_4996958 or NZ_CP042582_1_5306979_5308640 or NZ_CP042582_1_5761636_5760167.
- HMA <=> H2O + (2E)-Tetradecenoyl-[acp] in the cytosol. (3R)-3-Hydroxypalmitoyl-[acyl-carrier-protein] hydro-lyase (EC 2.3.1.86), encoded by NZ_CP042582_1_1697096_1695576 or NZ_CP042582_1_1995473_1993839 or NZ_CP042582_1_2421667_2423262 or NZ_CP042582_1_289610_288066 or NZ_CP042582_1_3287269_3285674 or NZ_CP042582_1_4995552_4996958 or NZ_CP042582_1_5306979_5308640 or NZ_CP042582_1_5761636_5760167.
- H+ + NADH + (2E)-Tetradecenoyl-[acp] => NAD + Myristoyl-ACP in the cytosol. Tetradecanoyl-[acyl-carrier protein]:malonyl-CoA C-acyltransferase(decarboxylating, oxoacyl- and enoyl-reducing) (EC 2.3.1.86), encoded by NZ_CP042582_1_1697096_1695576 or NZ_CP042582_1_1995473_1993839 or NZ_CP042582_1_2421667_2423262 or NZ_CP042582_1_289610_288066 or NZ_CP042582_1_3287269_3285674 or NZ_CP042582_1_4193535_4194311 or NZ_CP042582_1_4995552_4996958 or NZ_CP042582_1_5306979_5308640 or NZ_CP042582_1_5761636_5760167 or NZ_CP042582_1_972884_972138.
- H+ + Myristoyl-ACP + Malonyl-acyl-carrierprotein- => CO2 + 3-oxohexadecanoyl-acp + ACP in the cytosol. Tetradecanoyl-[acyl-carrier protein]:malonyl-[acyl-carrier-protein] C-acyltransferase (decarboxylating) (EC 2.3.1.179, 2.3.1.41), encoded by NZ_CP042582_1_1431683_1432903 or NZ_CP042582_1_1697096_1695576 or NZ_CP042582_1_1912741_1911539 or NZ_CP042582_1_1995473_1993839 or NZ_CP042582_1_2421667_2423262 or NZ_CP042582_1_289610_288066 or NZ_CP042582_1_3019365_3018400 or NZ_CP042582_1_3287269_3285674 or NZ_CP042582_1_3325721_3324504 or NZ_CP042582_1_3498466_3497210 or NZ_CP042582_1_4995552_4996958 or NZ_CP042582_1_5306979_5308640 or NZ_CP042582_1_5761636_5760167.
- NADP + R-3-hydroxypalmitoyl-acyl-carrierprotein- <=> H+ + NADPH + 3-oxohexadecanoyl-acp in the cytosol. (3R)-3-Hydroxypalmitoyl-[acyl-carrier-protein]:NADP+ oxidoreductase (EC 2.3.1.86), encoded by NZ_CP042582_1_1697096_1695576 or NZ_CP042582_1_1995473_1993839 or NZ_CP042582_1_2421667_2423262 or NZ_CP042582_1_289610_288066 or NZ_CP042582_1_3287269_3285674 or NZ_CP042582_1_3499693_3498959 or NZ_CP042582_1_4995552_4996958 or NZ_CP042582_1_5306979_5308640 or NZ_CP042582_1_5761636_5760167.
- NADP + (R)-3-Hydroxybutanoyl-[acyl-carrier protein] <=> H+ + NADPH + Acetoacetyl-ACP in the cytosol. (3R)-3-Hydroxybutanoyl-[acyl-carrier protein]:NADP+ oxidoreductase (EC 2.3.1.86), encoded by NZ_CP042582_1_1697096_1695576 or NZ_CP042582_1_1995473_1993839 or NZ_CP042582_1_2421667_2423262 or NZ_CP042582_1_289610_288066 or NZ_CP042582_1_3287269_3285674 or NZ_CP042582_1_3499693_3498959 or NZ_CP042582_1_4995552_4996958 or NZ_CP042582_1_5306979_5308640 or NZ_CP042582_1_5761636_5760167.
- H+ + NADH + trans-2,3-Dehydroacyl-[acyl-carrier protein] => NAD + Acyl-[acyl-carrier protein] in the cytosol. acyl-[acyl-carrier-protein]:NAD+ oxidoreductase (EC 1.3.1.9), encoded by NZ_CP042582_1_4193535_4194311 or NZ_CP042582_1_972884_972138.
- R-3-hydroxypalmitoyl-acyl-carrierprotein- <=> H2O + 2-Hexadecenoyl-[acyl-carrier protein] in the cytosol. (3R)-3-Hydroxypalmitoyl-[acyl-carrier protein] hydro-lyase (EC 4.2.1.59, 4.2.1.58, 4.2.1.60, 4.2.1.61), no gene assigned.
- H+ + NADH + (2E)-Octadecenoyl-[acp] => NAD + Stearoyl-[acyl-carrier protein] in the cytosol. rxn07579 (EC 1.3.1.9), encoded by NZ_CP042582_1_4193535_4194311 or NZ_CP042582_1_972884_972138.
- H+ + Malonyl-acyl-carrierprotein- + cis-dec-3-enoyl-[acyl-carrier protein] => CO2 + ACP + 3-oxo-cis-dodec-5-enoyl-[acyl-carrier protein] in the cytosol. 3-oxoacyl-[acyl-carrier-protein] synthase (n-C12:1) (EC 2.3.1.179, 2.3.1.41), encoded by NZ_CP042582_1_1431683_1432903 or NZ_CP042582_1_1912741_1911539 or NZ_CP042582_1_3325721_3324504 or NZ_CP042582_1_3498466_3497210.
- H+ + NADPH + 3-oxo-cis-dodec-5-enoyl-[acyl-carrier protein] <=> NADP + (R)-3-hydroxy-cis-dodec-5-enoyl-[acyl-carrier protein] in the cytosol. 3-oxoacyl-[acyl-carrier-protein] reductase (n-C12:1) (EC 1.1.1.100), encoded by NZ_CP042582_1_3499693_3498959.
- (R)-3-hydroxy-cis-dodec-5-enoyl-[acyl-carrier protein] => H2O + trans-3-cis-5-dodecenoyl-[acyl-carrier protein] in the cytosol. 3-hydroxyacyl-[acyl-carrier-protein] dehydratase (n-C12:1) (EC 4.2.1.59, 4.2.1.58, 4.2.1.60, 4.2.1.61), no gene assigned.
- H+ + NADH + trans-3-cis-5-dodecenoyl-[acyl-carrier protein] <=> NAD + cis-dodec-5-enoyl-[acyl-carrier protein] in the cytosol. enoyl-[acyl-carrier-protein] reductase (NADH) (n-C12:1) (EC 1.3.1.9), encoded by NZ_CP042582_1_4193535_4194311 or NZ_CP042582_1_972884_972138.
- H+ + Malonyl-acyl-carrierprotein- + cis-dodec-5-enoyl-[acyl-carrier protein] => CO2 + ACP + 3-oxo-cis-myristol-7-eoyl-[acyl-carrier protein] in the cytosol. 3-oxoacyl-[acyl-carrier-protein] synthase (n-C14:1) (EC 2.3.1.179, 2.3.1.41), encoded by NZ_CP042582_1_1431683_1432903 or NZ_CP042582_1_1912741_1911539 or NZ_CP042582_1_3325721_3324504 or NZ_CP042582_1_3498466_3497210.
- H+ + NADPH + 3-oxo-cis-myristol-7-eoyl-[acyl-carrier protein] <=> NADP + (R)-3-hydroxy-cis-myristol-7-eoyl-[acyl-carrier protein] in the cytosol. 3-oxoacyl-[acyl-carrier-protein] reductase (n-C14:1) (EC 1.1.1.100), encoded by NZ_CP042582_1_3499693_3498959.
- (R)-3-hydroxy-cis-myristol-7-eoyl-[acyl-carrier protein] => H2O + trans-3-cis-7-myristoleoyl-[acyl-carrier protein] in the cytosol. 3-hydroxyacyl-[acyl-carrier-protein] dehydratase (n-C14:1) (EC 4.2.1.59, 4.2.1.58, 4.2.1.60, 4.2.1.61), no gene assigned.
- H+ + NADH + trans-3-cis-7-myristoleoyl-[acyl-carrier protein] <=> NAD + Tetradecenoyl-ACP in the cytosol. enoyl-[acyl-carrier-protein] reductase (NADH) (n-C14:1) (EC 1.3.1.9), encoded by NZ_CP042582_1_4193535_4194311 or NZ_CP042582_1_972884_972138.
- H+ + Malonyl-acyl-carrierprotein- + Tetradecenoyl-ACP => CO2 + ACP + 3-oxo-cis-palm-9-eoyl-[acyl-carrier protein] in the cytosol. 3-oxoacyl-[acyl-carrier-protein] synthase (n-C16:1) (EC 2.3.1.179, 2.3.1.41), encoded by NZ_CP042582_1_1431683_1432903 or NZ_CP042582_1_1912741_1911539 or NZ_CP042582_1_3325721_3324504 or NZ_CP042582_1_3498466_3497210.
- H+ + NADPH + 3-oxo-cis-palm-9-eoyl-[acyl-carrier protein] <=> NADP + (R)-3-hydroxy-cis-palm-9-eoyl-[acyl-carrier protein] in the cytosol. 3-oxoacyl-[acyl-carrier-protein] reductase (n-C16:1) (EC 1.1.1.100), encoded by NZ_CP042582_1_3499693_3498959.
- (R)-3-hydroxy-cis-palm-9-eoyl-[acyl-carrier protein] => H2O + trans-3-cis-9-palmitoleoyl-[acyl-carrier protein] in the cytosol. 3-hydroxyacyl-[acyl-carrier-protein] dehydratase (n-C16:1) (EC 4.2.1.59, 4.2.1.58, 4.2.1.60, 4.2.1.61), no gene assigned.
- H+ + NADH + trans-3-cis-9-palmitoleoyl-[acyl-carrier protein] <=> NAD + Hexadecenoyl-ACP in the cytosol. enoyl-[acyl-carrier-protein] reductase (NADH) (n-C16:1) (EC 1.3.1.9), encoded by NZ_CP042582_1_4193535_4194311 or NZ_CP042582_1_972884_972138.
- H+ + Malonyl-acyl-carrierprotein- + Hexadecenoyl-ACP => CO2 + ACP + 3-oxo-cis-vacc-11-enoyl-[acyl-carrier protein] in the cytosol. 3-oxoacyl-[acyl-carrier-protein] synthase (n-C18:1) (EC 2.3.1.179, 2.3.1.41), encoded by NZ_CP042582_1_1431683_1432903 or NZ_CP042582_1_1912741_1911539 or NZ_CP042582_1_3325721_3324504 or NZ_CP042582_1_3498466_3497210.
- H+ + NADPH + 3-oxo-cis-vacc-11-enoyl-[acyl-carrier protein] <=> NADP + (R)-3-hydroxy-cis-vacc-11-enoyl-[acyl-carrier protein] in the cytosol. 3-oxoacyl-[acyl-carrier-protein] reductase (n-C18:1) (EC 1.1.1.100), encoded by NZ_CP042582_1_3499693_3498959.
- (R)-3-hydroxy-cis-vacc-11-enoyl-[acyl-carrier protein] => H2O + trans-3-cis-11-vacceoyl-[acyl-carrier protein] in the cytosol. 3-hydroxyacyl-[acyl-carrier-protein] dehydratase (n-C18:1) (EC 4.2.1.59, 4.2.1.58, 4.2.1.60, 4.2.1.61), no gene assigned.
- H+ + NADH + trans-3-cis-11-vacceoyl-[acyl-carrier protein] <=> NAD + Octadecenoyl-ACP in the cytosol. enoyl-[acyl-carrier-protein] reductase (NADH) (n-C18:1) (EC 1.3.1.9), encoded by NZ_CP042582_1_4193535_4194311 or NZ_CP042582_1_972884_972138.
- 12 H+ + 8 NADPH + 4 Malonyl-acyl-carrierprotein- + Iso-C6:0 ACP => 4 H2O + 4 CO2 + 8 NADP + 4 ACP + Iso-C14:0 ACP in the cytosol. b-ketoacyl synthetase (Iso-C14:0) (EC 2.3.1.179, 2.3.1.41), encoded by NZ_CP042582_1_1431683_1432903 or NZ_CP042582_1_1912741_1911539 or NZ_CP042582_1_3325721_3324504 or NZ_CP042582_1_3498466_3497210.
- 12 H+ + 8 NADPH + 4 Malonyl-acyl-carrierprotein- + Iso-C7:0 ACP => 4 H2O + 4 CO2 + 8 NADP + 4 ACP + iso-C15:0 ACP in the cytosol. b-ketoacyl synthetase (Iso-C15:0) (EC 2.3.1.179, 2.3.1.41), encoded by NZ_CP042582_1_1431683_1432903 or NZ_CP042582_1_1912741_1911539 or NZ_CP042582_1_3325721_3324504 or NZ_CP042582_1_3498466_3497210.
- 15 H+ + 10 NADPH + 5 Malonyl-acyl-carrierprotein- + Fatty Acid (n-C5:0 ACP) => 5 H2O + 5 CO2 + 10 NADP + 5 ACP + pentadecanoyl-ACP (n-C15:0ACP) in the cytosol. b-ketoacyl synthetase (C15:0) (EC 2.3.1.179, 2.3.1.41), encoded by NZ_CP042582_1_1431683_1432903 or NZ_CP042582_1_1912741_1911539 or NZ_CP042582_1_3325721_3324504 or NZ_CP042582_1_3498466_3497210.
- 15 H+ + 10 NADPH + 5 Malonyl-acyl-carrierprotein- + Iso-C6:0 ACP => 5 H2O + 5 CO2 + 10 NADP + 5 ACP + Iso-C16:0 ACP in the cytosol. b-ketoacyl synthetase (Iso-C16:0) (EC 2.3.1.179, 2.3.1.41), encoded by NZ_CP042582_1_1431683_1432903 or NZ_CP042582_1_1912741_1911539 or NZ_CP042582_1_3325721_3324504 or NZ_CP042582_1_3498466_3497210.
- 18 H+ + 12 NADPH + 6 Malonyl-acyl-carrierprotein- + Fatty Acid (n-C5:0 ACP) => 6 H2O + 6 CO2 + 12 NADP + 6 ACP + heptadecanoyl-ACP (n-C17:0ACP) in the cytosol. b-ketoacyl synthetase (C17:0) (EC 2.3.1.179, 2.3.1.41), encoded by NZ_CP042582_1_1431683_1432903 or NZ_CP042582_1_1912741_1911539 or NZ_CP042582_1_3325721_3324504 or NZ_CP042582_1_3498466_3497210.
- H+ + Malonyl-acyl-carrierprotein- => CO2 + Acetyl-ACP in the cytosol. MALONYL-ACPDECARBOX-RXN (EC 2.3.1.179, 2.3.1.41), encoded by NZ_CP042582_1_1431683_1432903 or NZ_CP042582_1_1912741_1911539 or NZ_CP042582_1_3325721_3324504 or NZ_CP042582_1_3498466_3497210.
- H+ + Malonyl-acyl-carrierprotein- + Acetyl-ACP => CO2 + Acetoacetyl-ACP + ACP in the cytosol. Acyl-[acyl-carrier-protein]:malonyl-[acyl-carrier-protein] C-acyltransferase (decarboxylating) (EC 2.3.1.179, 2.3.1.41), encoded by NZ_CP042582_1_1431683_1432903 or NZ_CP042582_1_1697096_1695576 or NZ_CP042582_1_1912741_1911539 or NZ_CP042582_1_1995473_1993839 or NZ_CP042582_1_2421667_2423262 or NZ_CP042582_1_289610_288066 or NZ_CP042582_1_3019365_3018400 or NZ_CP042582_1_3287269_3285674 or NZ_CP042582_1_3325721_3324504 or NZ_CP042582_1_3498466_3497210 or NZ_CP042582_1_4995552_4996958 or NZ_CP042582_1_5306979_5308640 or NZ_CP042582_1_5761636_5760167.

Genes: NZ_CP042582_1_1697096_1695576, NZ_CP042582_1_1995473_1993839, NZ_CP042582_1_2421667_2423262, NZ_CP042582_1_289610_288066, NZ_CP042582_1_3287269_3285674, NZ_CP042582_1_4193535_4194311, NZ_CP042582_1_4995552_4996958, NZ_CP042582_1_5306979_5308640, NZ_CP042582_1_5761636_5760167, NZ_CP042582_1_972884_972138, NZ_CP042582_1_3499693_3498959, NZ_CP042582_1_1431683_1432903, NZ_CP042582_1_1912741_1911539, NZ_CP042582_1_3019365_3018400, NZ_CP042582_1_3325721_3324504, NZ_CP042582_1_3498466_3497210